Gut microbiome atlas model msp_1902: D-Alanine metabolism
Organism: unclassified Negativibacillus (metagenomic species pangenome msp_1902)
3 reactions.
The model file names no subsystems; reactions are grouped by the subsystem or pathway that their identifiers have in BiGG, VMH, KEGG or MetaCyc, so a group may be only a fragment of its pathway.

- L-Alanine <=> D-Alanine in the cytosol. L-Alanine racemase (EC 5.1.1.1), no gene assigned.
- ATP + 2 D-Alanine => ADP + Phosphate + H+ + Ala-Ala in the cytosol. D-AlanineD-Alanine ligase (ADP-forming) (EC 6.3.2.4), no gene assigned.
- ATP + D-Alanine + (Ribitol phosphate)n <=> PPi + AMP + O-D-Alanyl-poly(ribitol phosphate) in the cytosol. D-Alanine:poly(ribitol phosphate) ligase (AMP-forming) (EC 6.1.1.13), no gene assigned.